NAD metabolism in Enterococcus faecium ERR2221310
Subsystem of AGORA2 Enterococcus faecium ERR2221310, a genome-scale metabolic model of Enterococcus faecium ERR2221310, version 2.01. It holds 10 reactions and 8 genes.

1. NAD Kinase, EC 2.7.1.23
   ATP + NAD+ => ADP + H+ + NADP+  (cytosol)
   Genes: ERR2221310.contigs.RAST.CDS.546

2. NAD kinase (dTTP), EC 2.7.1.23
   dTTP + NAD+ => dTDP + H+ + NADP+  (cytosol)
   Genes: ERR2221310.contigs.RAST.CDS.546

3. NADH peroxidase
   Hydrogen peroxide + H+ + NADH => 2 H2O + NAD+  (cytosol)
   Genes: ERR2221310.contigs.RAST.CDS.2467

4. Purine-Nucleoside Phosphorylase, EC 2.4.2.-, 2.4.2.1
   phosphate + N-Ribosylnicotinamide <=> H+ + Nicotinamide + alpha-D-Ribose 1-phosphate  (cytosol)
   Genes: ERR2221310.contigs.RAST.CDS.3091 or ERR2221310.contigs.RAST.CDS.3090

5. nicotinamidase, EC 3.5.1.19
   H2O + Nicotinamide => Nicotinate + Ammonium  (cytosol)
   Genes: ERR2221310.contigs.RAST.CDS.1700

6. NAPRTase, EC 2.4.2.11
   H+ + Nicotinate + 5-Phospho-alpha-D-ribose 1-diphosphate => Nicotinate D-ribonucleotide + Diphosphate  (cytosol)
   Genes: ERR2221310.contigs.RAST.CDS.1838

7. Nicotinate-Nucleotide Adenylyltransferase, EC 2.7.7.1, 2.7.7.18
   ATP + H+ + Nicotinate D-ribonucleotide => Deamino-NAD+ + Diphosphate  (cytosol)
   Genes: ERR2221310.contigs.RAST.CDS.2946

8. NAD synthase (nh3), EC 6.3.1.5, 6.3.5.1
   ATP + Deamino-NAD+ + Ammonium => AMP + H+ + NAD+ + Diphosphate  (cytosol)
   Genes: ERR2221310.contigs.RAST.CDS.1837

9. Nicotinate-nucleotide dimethylbenzimidazole phosphoribosyltransferase, EC 2.4.2.21
   5,6-Dimethylbenzimidazole + Nicotinate D-ribonucleotide => N1-(5-Phospho-alpha-D-ribosyl)-5,6-dimethylbenzimidazole + H+ + Nicotinate  (cytosol)

10. nucleotide phosphatase, EC 2.4.2.1
   H+ + Nicotinate + alpha-D-Ribose 1-phosphate <=> Nicotinate D-ribonucleoside + phosphate  (cytosol)
   Genes: ERR2221310.contigs.RAST.CDS.3091 or ERR2221310.contigs.RAST.CDS.3090